1-deoxy-D-xylulose 5-phosphate biosynthesis in [Bacteroides] pectinophilus ATCC 43243

Class: Metabolic intermediate biosynthesis. Proteins placed by automatic annotation (unreviewed entries).

Sub-pathway: 1-deoxy-D-xylulose 5-phosphate from D-glyceraldehyde 3-phosphate and pyruvate
Step 1 of 1: 1-deoxy-D-xylulose-5-phosphate synthase (EC 2.2.1.7). Genes: dxs (BACPEC_00086, B7AN34)
  D-glyceraldehyde 3-phosphate + pyruvate + H(+) = 1-deoxy-D-xylulose 5-phosphate + CO2 [RHEA:12605]
